Styrene degradation - Agreia sp. COWG
KEGG pathway agx00643
Organism: Agreia sp. COWG (Prokaryotes > Bacteria > Actinomycetota > Agreia)
Projected from a reference pathway through KEGG orthologs, so not all of it need apply to this organism.
Class: Metabolism > Xenobiotics biodegradation and metabolism

Reactions
Acrylamide => Acrylic acid. Acrylic acid + Ammonia <=> Acrylamide + H2O (R05551, EC 3.5.1.4). Catalysed by amidase: AGREI_1889, AGREI_2854.
3-Vinylcatechol => 2-Hydroxy-6-oxoocta-2,4,7-trienoate. 3-Vinylcatechol + Oxygen <=> 2-Hydroxy-6-oxoocta-2,4,7-trienoate (R05404, EC 1.13.11.2). Catalysed by catechol 2,3-dioxygenase: AGREI_2714.
2-Phenylacetamide => Phenylacetic acid. 2-Phenylacetamide + H2O <=> Phenylacetic acid + Ammonia (R02540, EC 3.5.1.4). Catalysed by amidase: AGREI_1889, AGREI_2854.

Other genes on the map
AGREI_1022: Asp-tRNAAsn/Glu-tRNAGln amidotransferase
